# Vitamin B6 metabolism - Dehalococcoides sp. UCH007
KEGG pathway duc00750
Organism: Dehalococcoides sp. UCH007 (Prokaryotes > Bacteria > Chloroflexota > Dehalococcoides)
The steps and any description are KEGG's general ones. This genome's genes are matched to them by orthology.
Class: Metabolism > Metabolism of cofactors and vitamins

## Reactions
  D-Ribose 5-phosphate + D-Glyceraldehyde 3-phosphate + L-Glutamine => Pyridoxal phosphate. D-Ribose 5-phosphate + D-Glyceraldehyde 3-phosphate + L-Glutamine <=> Pyridoxal phosphate + L-Glutamate + 3 H2O + Orthophosphate (R10089, EC 4.3.3.6). Catalysed by pyridoxal 5'-phosphate synthase pdxS subunit: pdxS (UCH007_03170); pyridoxal 5'-phosphate synthase pdxT subunit: pdxT (UCH007_05220).
  O-Phospho-4-hydroxy-L-threonine => 4-Hydroxy-L-threonine. O-Phospho-4-hydroxy-L-threonine + H2O <=> 4-Hydroxy-L-threonine + Orthophosphate (R05086, EC 4.2.3.1). Catalysed by threonine synthase: thrC (UCH007_09540).

## Modules complete in this genome
  Pyridoxal phosphate biosynthesis, R5P + glyceraldehyde-3P + glutamine => pyridoxal-P (M00916)
